Organism: Rattus norvegicus (translated from human by orthology)

Regulation collected from pathway and interaction resources:
1. [this gene product] ([this gene product]) acts on [this gene product] [HINT, HPRD, Kinexus, PhosphoSite, SIGNOR, dbPTM, iPTMnet; PMID 10947953, 9712705, 18184589, 31574902]
2. Signalling regulators without a cited paper, each activates [this gene product]: A0A8I6A2T9, Mapk1, Srpk1, Stk4 [Wang]
3. A0A0G2JSI8 regulates transcription of [this gene product] [HTRIdb; PMID 20610535]
4. Phosphorylation at Ser197 by [this gene product] [KEA, PhosphoSite, SIGNOR; PMID 18184589]
5. Phosphorylation at Tyr198 by [this gene product] [KEA, PhosphoSite, SIGNOR; PMID 18184589]
6. Binding partners, no direction known: A0A8I5ZYG7 [HuRI, IntAct; PMID 25416956, 32296183]; A6HG95 [HuRI, IntAct; PMID 25416956, 32296183]; A6J863 [HuRI, IntAct; PMID 25416956, 32296183]; A6JK76 [HuRI, IntAct; PMID 25416956, 32296183]; D3ZNY7 [HuRI, IntAct; PMID 25416956, 32296183]; Kctd14 [HuRI, IntAct; PMID 25416956, 29892012]; Krtap10-1 [HuRI, IntAct; PMID 25416956, 32296183]; Krtap10-10l2 [HuRI, IntAct; PMID 25416956, 32296183]; Krtap10-1l1 [HuRI, IntAct; PMID 25416956, 32296183]; Krtap10-8l1 [HuRI, IntAct; PMID 25416956, 32296183]; Krtap10-9 [HuRI, IntAct; PMID 25416956, 32296183]; Plscr3 [HuRI, IntAct; PMID 25416956, 32296183]; Trim42 [HuRI, IntAct; PMID 25416956, 32296183]

Target: Stk16
Identifier: P57760
Protein name: Serine/threonine-protein kinase 16